Organism: Lactuca sativa
Source: MapMan bin assignment (PLAZA 5.0)

Genes assigned to this bin (1):
- Lsat_1_v5_gn_1_85681

MapMan bin: RNA processing > organelle machinery > RNA modification > C-to-U RNA editing > PPR-type RNA editing factor activities > RNA editing factor (MEF26)
Identifier: 16.11.3.3.4.35
Parent bin: RNA processing > organelle machinery > RNA modification > C-to-U RNA editing > PPR-type RNA editing factor activities
